# aplp1
Organism: Danio rerio

Receptors in cell-cell communication lists:
1. cntn3a.2: listed by ConnectomeDB2025; inferred from the human pair; PMID 34958801
2. cntn4: listed by ConnectomeDB2025; inferred from the human pair; PMID 34958801
3. cntn5 (Contactin-5): listed by ConnectomeDB2025; inferred from the human pair; PMID 34958801